Organism: Musa acuminata
Source: MapMan bin assignment (PLAZA 5.0)

Genes assigned to this bin (1):
- Ma03_g26260

MapMan bin: External stimuli response > symbiont > solute transport > phosphate transporter (PT4)
Identifier: 26.10.4.2
Parent bin: External stimuli response > symbiont > solute transport
